Biotin biosynthesis in Paracidovorax valerianellae

Class: Cofactor biosynthesis. Proteins placed by automatic annotation (unreviewed entries).

Sub-pathway: 7,8-diaminononanoate from 8-amino-7-oxononanoate (SAM route)
Step 1 of 1: adenosylmethionine--8-amino-7-oxononanoate transaminase (EC 2.6.1.62). Genes: bioA (SAMN05192589_103222, A0A1G6PEH4)
  (8S)-8-amino-7-oxononanoate + S-adenosyl-L-methionine = S-adenosyl-4-methylsulfanyl-2-oxobutanoate + (7R,8S)-7,8-diammoniononanoate [RHEA:16861]

Sub-pathway: biotin from 7,8-diaminononanoate
Step 1 of 2: dethiobiotin synthase (EC 6.3.3.3). Genes: bioD (SAMN05192589_103223, A0A1G6PFC1)
  (7R,8S)-7,8-diammoniononanoate + CO2 + ATP = (4R,5S)-dethiobiotin + ADP + phosphate + 3 H(+) [RHEA:15805]
Step 2 of 2: biotin synthase (EC 2.8.1.6). Genes: bioB (SAMN05192589_1203, A0A1G7DNA1)
  (4R,5S)-dethiobiotin + (sulfur carrier)-SH + 2 reduced [2Fe-2S]-[ferredoxin] + 2 S-adenosyl-L-methionine = (sulfur carrier)-H + biotin + 2 5'-deoxyadenosine + 2 L-methionine + 2 oxidized [2Fe-2S]-[ferredoxin] [RHEA:22060]

Not placed at a step:
Member: 8-amino-7-oxononanoate synthase (EC 2.3.1.47). Genes: bioF (SAMN05192589_103224, A0A1G6PF21)
  6-carboxyhexanoyl-[ACP] + L-alanine + H(+) = (8S)-8-amino-7-oxononanoate + holo-[ACP] + CO2 [RHEA:42288]
